Regulon: LOC103866914 targets
Species: Brassica rapa
Database: PlantRegMap

Genes with the motif in their promoter (1578):
LOC103249150 LOC103827507 LOC103827536 LOC103827539 LOC103827549 LOC103827567 LOC103827569 LOC103827593 LOC103827601 LOC103827603 LOC103827638 LOC103827753 LOC103827773 LOC103827797 LOC103827826 LOC103827830 LOC103827918 LOC103827942 LOC103827957 LOC103827959 LOC103828025 LOC103828053 LOC103828079 LOC103828169 LOC103828261
LOC103828315 LOC103828341 LOC103828351 LOC103828360 LOC103828361 LOC103828415 LOC103828451 LOC103828476 LOC103828513 LOC103828528 LOC103828530 LOC103828580 LOC103828603 LOC103828624 LOC103828626 LOC103828673 LOC103828703 LOC103828774 LOC103828779 LOC103828784 LOC103828828 LOC103828842 LOC103828845 LOC103828871 LOC103828879
LOC103828884 LOC103828949 LOC103829069 LOC103829073 LOC103829074 LOC103829120 LOC103829124 LOC103829157 LOC103829161 LOC103829215 LOC103829238 LOC103829293 LOC103829296 LOC103829299 LOC103829307 LOC103829349 LOC103829405 LOC103829408 LOC103829409 LOC103829567 LOC103829588 LOC103829603 LOC103829628 LOC103829663 LOC103829691
LOC103829747 LOC103829749 LOC103829755 LOC103829819 LOC103829823 LOC103829824 LOC103829874 LOC103829910 LOC103829957 LOC103829958 LOC103829982 LOC103829992 LOC103830023 LOC103830045 LOC103830056 LOC103830120 LOC103830123 LOC103830139 LOC103830181 LOC103830280 LOC103830297 LOC103830338 LOC103830438 LOC103830446 LOC103830479
LOC103830490 LOC103830513 LOC103830546 LOC103830564 LOC103830595 LOC103830614 LOC103830649 LOC103830769 LOC103830807 LOC103830820 LOC103830879 LOC103830880 LOC103830979 LOC103830990 LOC103831002 LOC103831015 LOC103831055 LOC103831168 LOC103831317 LOC103831343 LOC103831360 LOC103831368 LOC103831370 LOC103831376 LOC103831433
LOC103831446 LOC103831467 LOC103831524 LOC103831540 LOC103831583 LOC103831610 LOC103831627 LOC103831681 LOC103831725 LOC103831753 LOC103831767 LOC103831772 LOC103831792 LOC103831794 LOC103831884 LOC103831890 LOC103831968 LOC103831970 LOC103831999 LOC103832065 LOC103832077 LOC103832159 LOC103832189 LOC103832225 LOC103832305
LOC103832361 LOC103832379 LOC103832402 LOC103832436 LOC103832469 LOC103832477 LOC103832492 LOC103832499 LOC103832500 LOC103832556 LOC103832557 LOC103832584 LOC103832635 LOC103832651 LOC103832661 LOC103832673 LOC103832766 LOC103832794 LOC103832844 LOC103832892 LOC103832916 LOC103832953 LOC103833031 LOC103833039 LOC103833067
LOC103833097 LOC103833114 LOC103833168 LOC103833232 LOC103833235 LOC103833236 LOC103833388 LOC103833396 LOC103833417 LOC103833530 LOC103833546 LOC103833571 LOC103833678 LOC103833690 LOC103833735 LOC103833768 LOC103833772 LOC103833773 LOC103833785 LOC103833795 LOC103833878 LOC103833879 LOC103833886 LOC103833893 LOC103833969
LOC103834014 LOC103834037 LOC103834109 LOC103834175 LOC103834215 LOC103834222 LOC103834234 LOC103834303 LOC103834312 LOC103834394 LOC103834403 LOC103834412 LOC103834443 LOC103834461 LOC103834471 LOC103834491 LOC103834533 LOC103834556 LOC103834588 LOC103834598 LOC103834601 LOC103834604 LOC103834647 LOC103834656 LOC103834686
LOC103834687 LOC103834746 LOC103834773 LOC103834791 LOC103834814 LOC103834835 LOC103834863 LOC103834893 LOC103834915 LOC103834938 LOC103834941 LOC103834978 LOC103835033 LOC103835097 LOC103835128 LOC103835169 LOC103835181 LOC103835192 LOC103835197 LOC103835252 LOC103835342 LOC103835347 LOC103835420 LOC103835455 LOC103835456
LOC103835461 LOC103835502 LOC103835529 LOC103835574 LOC103835576 LOC103835577 LOC103835617 LOC103835638 LOC103835652 LOC103835669 LOC103835672 LOC103835686 LOC103835724 LOC103835770 LOC103835786 LOC103836011 LOC103836016 LOC103836040 LOC103836049 LOC103836126 LOC103836130 LOC103836153 LOC103836155 LOC103836199 LOC103836204
LOC103836260 LOC103836337 LOC103836338 LOC103836346 LOC103836347 LOC103836377 LOC103836378 LOC103836413 LOC103836414 LOC103836436 LOC103836468 LOC103836497 LOC103836506 LOC103836508 LOC103836519 LOC103836571 LOC103836581 LOC103836599 LOC103836610 LOC103836614 LOC103836658 LOC103836661 LOC103836667 LOC103836724 LOC103836747
LOC103836749 LOC103836800 LOC103836893 LOC103836994 LOC103837039 LOC103837095 LOC103837159 LOC103837186 LOC103837207 LOC103837208 LOC103837254 LOC103837255 LOC103837274 LOC103837348 LOC103837349 LOC103837359 LOC103837440 LOC103837458 LOC103837516 LOC103837549 LOC103837563 LOC103837564 LOC103837605 LOC103837608 LOC103837659
LOC103837684 LOC103837686 LOC103837689 LOC103837726 LOC103837842 LOC103837843 LOC103837862 LOC103837906 LOC103837940 LOC103837943 LOC103837948 LOC103837982 LOC103838041 LOC103838129 LOC103838245 LOC103838266 LOC103838275 LOC103838390 LOC103838461 LOC103838478 LOC103838532 LOC103838566 LOC103838602 LOC103838670 LOC103838671
LOC103838691 LOC103838765 LOC103838786 LOC103838792 LOC103838818 LOC103838860 LOC103838878 LOC103838887 LOC103839018 LOC103839020 LOC103839073 LOC103839088 LOC103839124 LOC103839149 LOC103839166 LOC103839212 LOC103839248 LOC103839270 LOC103839310 LOC103839325 LOC103839327 LOC103839375 LOC103839420 LOC103839503 LOC103839540
LOC103839631 LOC103839671 LOC103839672 LOC103839714 LOC103839750 LOC103839792 LOC103839842 LOC103839867 LOC103840013 LOC103840035 LOC103840147 LOC103840152 LOC103840174 LOC103840179 LOC103840295 LOC103840299 LOC103840314 LOC103840317 LOC103840353 LOC103840358 LOC103840386 LOC103840454 LOC103840487 LOC103840493 LOC103840509
LOC103840532 LOC103840572 LOC103840580 LOC103840584 LOC103840598 LOC103840652 LOC103840691 LOC103840755 LOC103840758 LOC103840773 LOC103840800 LOC103840805 LOC103840820 LOC103840837 LOC103840846 LOC103840893 LOC103840943 LOC103840979 LOC103840981 LOC103841015 LOC103841074 LOC103841104 LOC103841113 LOC103841146 LOC103841152
LOC103841170 LOC103841192 LOC103841219 LOC103841292 LOC103841300 LOC103841316 LOC103841319 LOC103841356 LOC103841359 LOC103841382 LOC103841439 LOC103841487 LOC103841491 LOC103841529 LOC103841545 LOC103841552 LOC103841564 LOC103841618 LOC103841661 LOC103841663 LOC103841664 LOC103841748 LOC103841794 LOC103841828 LOC103841878
LOC103841883 LOC103841906 LOC103842022 LOC103842037 LOC103842048 LOC103842074 LOC103842148 LOC103842150 LOC103842185 LOC103842197 LOC103842210 LOC103842257 LOC103842295 LOC103842309 LOC103842351 LOC103842358 LOC103842360 LOC103842383 LOC103842458 LOC103842487 LOC103842494 LOC103842580 LOC103842587 LOC103842666 LOC103842720
LOC103842746 LOC103842749 LOC103842792 LOC103842813 LOC103842816 LOC103842852 LOC103842855 LOC103842862 LOC103842882 LOC103842939 LOC103843021 LOC103843036 LOC103843131 LOC103843212 LOC103843214 LOC103843262 LOC103843271 LOC103843272 LOC103843352 LOC103843355 LOC103843444 LOC103843489 LOC103843490 LOC103843514 LOC103843573
LOC103843585 LOC103843604 LOC103843627 LOC103843648 LOC103843669 LOC103843700 LOC103843771 LOC103843774 LOC103843782 LOC103843813 LOC103843819 LOC103843842 LOC103843852 LOC103843909 LOC103843960 LOC103844003 LOC103844049 LOC103844078 LOC103844090 LOC103844091 LOC103844092 LOC103844110 LOC103844128 LOC103844138 LOC103844202
LOC103844245 LOC103844270 LOC103844287 LOC103844308 LOC103844346 LOC103844353 LOC103844386 LOC103844437 LOC103844459 LOC103844480 LOC103844500 LOC103844503 LOC103844513 LOC103844518 LOC103844534 LOC103844567 LOC103844569 LOC103844572 LOC103844616 LOC103844627 LOC103844673 LOC103844683 LOC103844688 LOC103844749 LOC103844752
LOC103844763 LOC103844805 LOC103844821 LOC103844844 LOC103844919 LOC103844929 LOC103844939 LOC103844946 LOC103844962 LOC103844964 LOC103844967 LOC103844988 LOC103845025 LOC103845084 LOC103845089 LOC103845120 LOC103845134 LOC103845184 LOC103845226 LOC103845246 LOC103845249 LOC103845263 LOC103845288 LOC103845303 LOC103845319
LOC103845334 LOC103845423 LOC103845424 LOC103845481 LOC103845552 LOC103845630 LOC103845680 LOC103845682 LOC103845717 LOC103845722 LOC103845744 LOC103845776 LOC103845778 LOC103845785 LOC103845797 LOC103845823 LOC103845862 LOC103845879 LOC103845931 LOC103845944 LOC103845968 LOC103845998 LOC103846045 LOC103846101 LOC103846109
LOC103846194 LOC103846206 LOC103846232 LOC103846243 LOC103846286 LOC103846296 LOC103846348 LOC103846349 LOC103846436 LOC103846481 LOC103846501 LOC103846534 LOC103846541 LOC103846561 LOC103846562 LOC103846571 LOC103846572 LOC103846583 LOC103846630 LOC103846648 LOC103846649 LOC103846720 LOC103846737 LOC103846770 LOC103846794
LOC103846836 LOC103846842 LOC103846848 LOC103846856 LOC103846877 LOC103846980 LOC103847070 LOC103847085 LOC103847086 LOC103847088 LOC103847134 LOC103847156 LOC103847268 LOC103847270 LOC103847352 LOC103847362 LOC103847364 LOC103847372 LOC103847375 LOC103847410 LOC103847438 LOC103847470 LOC103847583 LOC103847587 LOC103847597
LOC103847643 LOC103847651 LOC103847662 LOC103847708 LOC103847743 LOC103847753 LOC103847770 LOC103847797 LOC103847804 LOC103847833 LOC103847882 LOC103848001 LOC103848017 LOC103848057 LOC103848093 LOC103848101 LOC103848136 LOC103848161 LOC103848182 LOC103848189 LOC103848202 LOC103848230 LOC103848234 LOC103848259 LOC103848270
LOC103848279 LOC103848280 LOC103848342 LOC103848506 LOC103848582 LOC103848590 LOC103848693 LOC103848702 LOC103848728 LOC103848744 LOC103848758 LOC103848847 LOC103848848 LOC103848900 LOC103848976 LOC103849002 LOC103849024 LOC103849025 LOC103849055 LOC103849103 LOC103849104 LOC103849118 LOC103849138 LOC103849141 LOC103849190
LOC103849195 LOC103849223 LOC103849235 LOC103849274 LOC103849307 LOC103849463 LOC103849561 LOC103849584 LOC103849592 LOC103849642 LOC103849674 LOC103849710 LOC103849756 LOC103849760 LOC103849827 LOC103849865 LOC103849901 LOC103849936 LOC103849943 LOC103850065 LOC103850072 LOC103850074 LOC103850078 LOC103850098 LOC103850180
LOC103850192 LOC103850203 LOC103850233 LOC103850236 LOC103850266 LOC103850305 LOC103850436 LOC103850456 LOC103850469 LOC103850519 LOC103850648 LOC103850714 LOC103850720 LOC103850726 LOC103850736 LOC103850819 LOC103850856 LOC103850874 LOC103850922 LOC103850934 LOC103850937 LOC103850941 LOC103851006 LOC103851010 LOC103851036
LOC103851068 LOC103851110 LOC103851137 LOC103851183 LOC103851212 LOC103851225 LOC103851268 LOC103851297 LOC103851347 LOC103851352 LOC103851365 LOC103851403 LOC103851418 LOC103851554 LOC103851555 LOC103851573 LOC103851583 LOC103851653 LOC103851656 LOC103851737 LOC103851754 LOC103851765 LOC103851766 LOC103851772 LOC103851794
LOC103851875 LOC103851892 LOC103851896 LOC103851911 LOC103851940 LOC103851942 LOC103851947 LOC103852013 LOC103852040 LOC103852044 LOC103852049 LOC103852068 LOC103852075 LOC103852076 LOC103852087 LOC103852088 LOC103852109 LOC103852142 LOC103852159 LOC103852212 LOC103852221 LOC103852240 LOC103852248 LOC103852309 LOC103852315
LOC103852322 LOC103852361 LOC103852372 LOC103852376 LOC103852398 LOC103852401 LOC103852404 LOC103852450 LOC103852466 LOC103852551 LOC103852553 LOC103852564 LOC103852567 LOC103852570 LOC103852600 LOC103852669 LOC103852670 LOC103852697 LOC103852715 LOC103852743 LOC103852834 LOC103852843 LOC103852852 LOC103852863 LOC103852865
LOC103852903 LOC103852909 LOC103852956 LOC103853001 LOC103853005 LOC103853010 LOC103853040 LOC103853048 LOC103853094 LOC103853103 LOC103853171 LOC103853204 LOC103853232 LOC103853278 LOC103853281 LOC103853288 LOC103853289 LOC103853307 LOC103853314 LOC103853376 LOC103853431 LOC103853433 LOC103853458 LOC103853467 LOC103853471
LOC103853508 LOC103853513 LOC103853599 LOC103853688 LOC103853715 LOC103853754 LOC103853763 LOC103853787 LOC103853812 LOC103853813 LOC103853826 LOC103853847 LOC103853850 LOC103853876 LOC103853886 LOC103854131 LOC103854171 LOC103854215 LOC103854240 LOC103854242 LOC103854251 LOC103854253 LOC103854259 LOC103854311 LOC103854349
LOC103854392 LOC103854409 LOC103854477 LOC103854498 LOC103854528 LOC103854537 LOC103854546 LOC103854577 LOC103854584 LOC103854593 LOC103854619 LOC103854682 LOC103854705 LOC103854746 LOC103854770 LOC103854785 LOC103854791 LOC103854794 LOC103854815 LOC103854868 LOC103854871 LOC103854982 LOC103855023 LOC103855120 LOC103855170
LOC103855280 LOC103855298 LOC103855340 LOC103855391 LOC103855393 LOC103855437 LOC103855543 LOC103855578 LOC103855607 LOC103855608 LOC103855681 LOC103855692 LOC103855712 LOC103855723 LOC103855758 LOC103855775 LOC103855776 LOC103855829 LOC103855838 LOC103855850 LOC103855897 LOC103855984 LOC103856010 LOC103856031 LOC103856035
LOC103856064 LOC103856117 LOC103856134 LOC103856154 LOC103856165 LOC103856188 LOC103856189 LOC103856447 LOC103856497 LOC103856519 LOC103856624 LOC103856655 LOC103856708 LOC103856709 LOC103856727 LOC103856729 LOC103856780 LOC103856860 LOC103856872 LOC103856884 LOC103856888 LOC103856918 LOC103856943 LOC103857000 LOC103857002
LOC103857016 LOC103857017 LOC103857020 LOC103857262 LOC103857329 LOC103857350 LOC103857355 LOC103857400 LOC103857409 LOC103857422 LOC103857467 LOC103857480 LOC103857483 LOC103857506 LOC103857547 LOC103857552 LOC103857561 LOC103857649 LOC103857659 LOC103857675 LOC103857818 LOC103857824 LOC103857853 LOC103857908 LOC103857942
LOC103857963 LOC103857983 LOC103857988 LOC103857992 LOC103858017 LOC103858023 LOC103858049 LOC103858197 LOC103858213 LOC103858217 LOC103858285 LOC103858310 LOC103858407 LOC103858480 LOC103858566 LOC103858598 LOC103858660 LOC103858692 LOC103858703 LOC103858721 LOC103858780 LOC103858789 LOC103858823 LOC103858849 LOC103858900
LOC103858968 LOC103859002 LOC103859010 LOC103859050 LOC103859090 LOC103859092 LOC103859184 LOC103859189 LOC103859237 LOC103859259 LOC103859284 LOC103859291 LOC103859293 LOC103859294 LOC103859319 LOC103859344 LOC103859355 LOC103859369 LOC103859414 LOC103859472 LOC103859481 LOC103859512 LOC103859542 LOC103859552 LOC103859554
LOC103859561 LOC103859570 LOC103859595 LOC103859625 LOC103859664 LOC103859706 LOC103859796 LOC103859821 LOC103859857 LOC103859882 LOC103859921 LOC103859947 LOC103859982 LOC103860008 LOC103860076 LOC103860126 LOC103860211 LOC103860232 LOC103860235 LOC103860242 LOC103860247 LOC103860288 LOC103860315 LOC103860322 LOC103860328
LOC103860340 LOC103860393 LOC103860485 LOC103860505 LOC103860523 LOC103860574 LOC103860642 LOC103860690 LOC103860722 LOC103860735 LOC103860752 LOC103860762 LOC103860782 LOC103860786 LOC103860834 LOC103860855 LOC103860909 LOC103861032 LOC103861077 LOC103861079 LOC103861080 LOC103861091 LOC103861149 LOC103861223 LOC103861254
LOC103861291 LOC103861313 LOC103861338 LOC103861355 LOC103861446 LOC103861452 LOC103861525 LOC103861527 LOC103861564 LOC103861578 LOC103861592 LOC103861640 LOC103861641 LOC103861661 LOC103861671 LOC103861699 LOC103861735 LOC103861816 LOC103861817 LOC103861824 LOC103861844 LOC103861868 LOC103861893 LOC103861896 LOC103861914
LOC103861923 LOC103861934 LOC103861935 LOC103861941 LOC103861970 LOC103862001 LOC103862003 LOC103862008 LOC103862055 LOC103862061 LOC103862064 LOC103862174 LOC103862191 LOC103862243 LOC103862317 LOC103862369 LOC103862390 LOC103862395 LOC103862396 LOC103862446 LOC103862489 LOC103862493 LOC103862495 LOC103862506 LOC103862518
LOC103862543 LOC103862555 LOC103862556 LOC103862568 LOC103862585 LOC103862637 LOC103862729 LOC103862743 LOC103862744 LOC103862791 LOC103862814 LOC103862844 LOC103862852 LOC103862873 LOC103862902 LOC103862962 LOC103862967 LOC103863021 LOC103863063 LOC103863073 LOC103863092 LOC103863109 LOC103863135 LOC103863144 LOC103863177
LOC103863212 LOC103863222 LOC103863228 LOC103863263 LOC103863270 LOC103863366 LOC103863388 LOC103863395 LOC103863398 LOC103863405 LOC103863444 LOC103863453 LOC103863515 LOC103863545 LOC103863546 LOC103863547 LOC103863550 LOC103863624 LOC103863742 LOC103863772 LOC103863841 LOC103863856 LOC103863863 LOC103863907 LOC103863920
LOC103863924 LOC103863936 LOC103863998 LOC103864018 LOC103864023 LOC103864038 LOC103864039 LOC103864047 LOC103864065 LOC103864130 LOC103864186 LOC103864203 LOC103864228 LOC103864234 LOC103864328 LOC103864421 LOC103864425 LOC103864471 LOC103864537 LOC103864609 LOC103864615 LOC103864619 LOC103864620 LOC103864670 LOC103864699
LOC103864705 LOC103864712 LOC103864716 LOC103864718 LOC103864756 LOC103864762 LOC103864781 LOC103864862 LOC103864866 LOC103864909 LOC103864919 LOC103864924 LOC103864966 LOC103864985 LOC103865057 LOC103865087 LOC103865103 LOC103865107 LOC103865112 LOC103865114 LOC103865172 LOC103865189 LOC103865192 LOC103865221 LOC103865241
LOC103865317 LOC103865319 LOC103865329 LOC103865349 LOC103865376 LOC103865384 LOC103865400 LOC103865418 LOC103865423 LOC103865427 LOC103865433 LOC103865434 LOC103865460 LOC103865470 LOC103865472 LOC103865490 LOC103865519 LOC103865540 LOC103865616 LOC103865639 LOC103865730 LOC103865741 LOC103865750 LOC103865770 LOC103865874
LOC103865891 LOC103865904 LOC103865952 LOC103865975 LOC103865978 LOC103866034 LOC103866068 LOC103866159 LOC103866209 LOC103866225 LOC103866237 LOC103866309 LOC103866427 LOC103866564 LOC103866568 LOC103866573 LOC103866590 LOC103866652 LOC103866666 LOC103866785 LOC103866787 LOC103866837 LOC103866842 LOC103866865 LOC103866892
LOC103866893 LOC103866948 LOC103866950 LOC103866977 LOC103866995 LOC103867025 LOC103867149 LOC103867187 LOC103867195 LOC103867228 LOC103867285 LOC103867325 LOC103867465 LOC103867505 LOC103867522 LOC103867547 LOC103867552 LOC103867571 LOC103867575 LOC103867591 LOC103867608 LOC103867643 LOC103867646 LOC103867680 LOC103867740
LOC103867746 LOC103867770 LOC103867913 LOC103867914 LOC103867927 LOC103867933 LOC103867943 LOC103867991 LOC103867997 LOC103868003 LOC103868011 LOC103868065 LOC103868152 LOC103868175 LOC103868252 LOC103868314 LOC103868358 LOC103868366 LOC103868387 LOC103868463 LOC103868476 LOC103868532 LOC103868534 LOC103868625 LOC103868718
LOC103868795 LOC103868801 LOC103868804 LOC103868856 LOC103868914 LOC103868919 LOC103868921 LOC103868962 LOC103868970 LOC103869034 LOC103869035 LOC103869045 LOC103869069 LOC103869114 LOC103869161 LOC103869162 LOC103869197 LOC103869259 LOC103869296 LOC103869426 LOC103869478 LOC103869479 LOC103869491 LOC103869513 LOC103869533
LOC103869667 LOC103869668 LOC103869672 LOC103869694 LOC103869697 LOC103869706 LOC103869707 LOC103869726 LOC103869822 LOC103869846 LOC103869876 LOC103869884 LOC103869914 LOC103869928 LOC103869935 LOC103869973 LOC103870001 LOC103870029 LOC103870031 LOC103870071 LOC103870088 LOC103870099 LOC103870115 LOC103870125 LOC103870176
LOC103870204 LOC103870240 LOC103870266 LOC103870267 LOC103870281 LOC103870318 LOC103870439 LOC103870470 LOC103870482 LOC103870528 LOC103870543 LOC103870544 LOC103870580 LOC103870594 LOC103870607 LOC103870638 LOC103870695 LOC103870701 LOC103870707 LOC103870724 LOC103870745 LOC103870757 LOC103870776 LOC103870820 LOC103870878
LOC103870946 LOC103870983 LOC103870990 LOC103871076 LOC103871111 LOC103871118 LOC103871161 LOC103871164 LOC103871202 LOC103871244 LOC103871301 LOC103871402 LOC103871420 LOC103871422 LOC103871423 LOC103871439 LOC103871480 LOC103871552 LOC103871574 LOC103871591 LOC103871652 LOC103871713 LOC103871762 LOC103871781 LOC103871788
LOC103871813 LOC103871837 LOC103871868 LOC103871870 LOC103871900 LOC103871901 LOC103871912 LOC103871946 LOC103871967 LOC103871989 LOC103872003 LOC103872022 LOC103872042 LOC103872075 LOC103872077 LOC103872092 LOC103872122 LOC103872126 LOC103872130 LOC103872142 LOC103872219 LOC103872305 LOC103872306 LOC103872358 LOC103872360
LOC103872377 LOC103872398 LOC103872399 LOC103872401 LOC103872417 LOC103872445 LOC103872602 LOC103872618 LOC103872678 LOC103872729 LOC103872769 LOC103872775 LOC103872842 LOC103872850 LOC103872875 LOC103872900 LOC103872951 LOC103872953 LOC103872956 LOC103872962 LOC103872972 LOC103873006 LOC103873068 LOC103873113 LOC103873146
LOC103873153 LOC103873224 LOC103873241 LOC103873292 LOC103873296 LOC103873306 LOC103873314 LOC103873332 LOC103873361 LOC103873367 LOC103873382 LOC103873403 LOC103873408 LOC103873477 LOC103873529 LOC103873549 LOC103873561 LOC103873571 LOC103873593 LOC103873669 LOC103873700 LOC103873707 LOC103873712 LOC103873749 LOC103873755
LOC103873783 LOC103873793 LOC103873891 LOC103873901 LOC103873941 LOC103873944 LOC103873969 LOC103873980 LOC103873984 LOC103873999 LOC103874020 LOC103874048 LOC103874071 LOC103874085 LOC103874086 LOC103874094 LOC103874099 LOC103874106 LOC103874176 LOC103874294 LOC103874297 LOC103874308 LOC103874329 LOC103874333 LOC103874385
LOC103874386 LOC103874406 LOC103874498 LOC103874499 LOC103874523 LOC103874546 LOC103874572 LOC103874667 LOC103874739 LOC103874744 LOC103874772 LOC103874782 LOC103874803 LOC103874865 LOC103874876 LOC103874936 LOC103874959 LOC103875018 LOC103875034 LOC103875042 LOC103875052 LOC103875120 LOC103875150 LOC103875193 LOC103875205
LOC103875214 LOC103875225 LOC103875237 LOC103875238 LOC103875306 LOC103875331 LOC103875372 LOC103875400 LOC103875419 LOC103875425 LOC103875434 MIR1885A MIR5713 TRNAA-CGC TRNAA-UGC TRNAE-CUC TRNAE-UUC TRNAK-UUU TRNAL-CAA TRNAM-CAU TRNAQ-CUG TRNAQ-UUG TRNAR-UCG TRNAT-AGU TRNAT-CGU
TRNAT-UGU TRNAV-UAC TRNAW-CCA
